Pentose phosphate pathway in unclassified Holdemanella (metagenomic species pangenome msp_1240)
Subsystem of Gut microbiome atlas model msp_1240, a genome-scale metabolic model of unclassified Holdemanella (metagenomic species pangenome msp_1240). It holds 10 reactions.
The model file names no subsystems; reactions are grouped by the subsystem or pathway that their identifiers have in BiGG, VMH, KEGG or MetaCyc, so a group may be only a fragment of its pathway.

1. ATP:D-ribose 5-phosphotransferase, EC 2.7.1.15
   ATP + D-Ribose → ADP + ribose-5-phosphate  (cytosol)

2. ATP:D-ribose-5-phosphate pyrophosphotransferase, EC 2.7.6.1
   ATP + ribose-5-phosphate → AMP + PRPP  (cytosol)

3. D-Ribose-5-phosphate ketol-isomerase, EC 5.3.1.6
   ribose-5-phosphate ⇌ D-Ribulose5-phosphate  (cytosol)

4. D-Ribulose-5-phosphate 3-epimerase, EC 5.1.3.1
   D-Ribulose5-phosphate ⇌ D-Xylulose5-phosphate  (cytosol)

5. D-Ribose 1,5-phosphomutase, EC 5.4.2.2, 5.4.2.7
   Ribose 1-phosphate ⇌ ribose-5-phosphate  (cytosol)

6. ATP:2-dehydro-3-deoxy-D-gluconate 6-phosphotransferase, EC 2.7.1.45
   ATP + 2-keto-3-deoxygluconate → ADP + 2-Keto-3-deoxy-6-phosphogluconate  (cytosol)

7. 2-Deoxy-D-ribose 1-phosphate 1,5-phosphomutase, EC 5.4.2.7
   deoxyribose-1-phosphate ⇌ deoxyribose-5-phosphate  (cytosol)

8. 2-Deoxy-D-ribose-5-phosphate acetaldehyde-lyase, EC 4.1.2.4
   deoxyribose-5-phosphate ⇌ Acetaldehyde + Glyceraldehyde3-phosphate  (cytosol)

9. Sedoheptulose-7-phosphate:D-glyceraldehyde-3-phosphate, EC 2.2.1.1
   Glyceraldehyde3-phosphate + Sedoheptulose7-phosphate → ribose-5-phosphate + D-Xylulose5-phosphate  (cytosol)

10. glycerate kinase, EC 2.7.1.31
   ATP + Glycerate → ADP + 2-Phospho-D-glycerate  (cytosol)